# Monobactam biosynthesis - Qipengyuania citrea
KEGG pathway qci00261
Organism: Qipengyuania citrea (Prokaryotes > Bacteria > Alphaproteobacteria > Qipengyuania)
Projected from a reference pathway through KEGG orthologs, so not all of it need apply to this organism.
Class: Metabolism > Biosynthesis of other secondary metabolites

## Reactions
- L-Aspartate => 4-Phospho-L-aspartate. ATP + L-Aspartate <=> ADP + 4-Phospho-L-aspartate (R00480, EC 2.7.2.4). Catalysed by aspartate kinase: NCF85_12460.
- Sulfate => Adenylyl sulfate. ATP + Sulfate <=> Diphosphate + Adenylyl sulfate (R00529, EC 2.7.7.4). Catalysed by bifunctional enzyme CysN/CysC: cysN (NCF85_12100); sulfate adenylyltransferase subunit 2: cysD (NCF85_12095).
- Pyruvate + L-Aspartate 4-semialdehyde => (2S,4S)-4-Hydroxy-2,3,4,5-tetrahydrodipicolinate. L-Aspartate 4-semialdehyde + Pyruvate <=> (2S,4S)-4-Hydroxy-2,3,4,5-tetrahydrodipicolinate + H2O (R10147, EC 4.3.3.7). Catalysed by 4-hydroxy-tetrahydrodipicolinate synthase: dapA (NCF85_04360), NCF85_10370.
- (2S,4S)-4-Hydroxy-2,3,4,5-tetrahydrodipicolinate => 2,3,4,5-Tetrahydrodipicolinate. 2,3,4,5-Tetrahydrodipicolinate + NAD+ + H2O <=> (2S,4S)-4-Hydroxy-2,3,4,5-tetrahydrodipicolinate + NADH + H+ (R04198, EC 1.17.1.8). Catalysed by 4-hydroxy-tetrahydrodipicolinate reductase: dapB (NCF85_00890).
- (2S,4S)-4-Hydroxy-2,3,4,5-tetrahydrodipicolinate => 2,3,4,5-Tetrahydrodipicolinate. 2,3,4,5-Tetrahydrodipicolinate + NADP+ + H2O <=> (2S,4S)-4-Hydroxy-2,3,4,5-tetrahydrodipicolinate + NADPH + H+ (R04199, EC 1.17.1.8). Catalysed by 4-hydroxy-tetrahydrodipicolinate reductase: dapB.

## Other genes on the map
- NCF85_07415: aspartate-semialdehyde dehydrogenase [K00133; EC 1.2.1.11]
